L-isoleucine biosynthesis in Ganoderma sinense ZZ0214-1

Class: Amino-acid biosynthesis. Proteins placed by automatic annotation (unreviewed entries).

Sub-pathway: 2-oxobutanoate from L-threonine
Step 1 of 1: threonine ammonia-lyase (EC 4.3.1.19). Genes: GSI_01636 (A0A2G8SQD0)
  L-threonine = 2-oxobutanoate + NH4(+) [RHEA:22108]

Sub-pathway: L-isoleucine from 2-oxobutanoate
Step 1 of 4: acetolactate synthase (EC 2.2.1.6). Genes: GSI_14111 (A0A2G8RSP0)
  2 pyruvate + H(+) = (2S)-2-acetolactate + CO2 [RHEA:25249]
Step 2 of 4: ketol-acid reductoisomerase (NADP(+)) (EC 1.1.1.86); ketol-acid reductoisomerase [NAD(P)(+)] (EC 1.1.1.383). Genes: GSI_08050 (A0A2G8S7U1)
  (2R)-2,3-dihydroxy-3-methylbutanoate + NADP(+) = (2S)-2-acetolactate + NADPH + H(+) [RHEA:22068]
  (2R,3R)-2,3-dihydroxy-3-methylpentanoate + NADP(+) = (S)-2-ethyl-2-hydroxy-3-oxobutanoate + NADPH + H(+) [RHEA:13493]
Step 3 of 4: dihydroxy-acid dehydratase (EC 4.2.1.9). Genes: GSI_08155 (A0A2G8S7L1)
  (2R)-2,3-dihydroxy-3-methylbutanoate = 3-methyl-2-oxobutanoate + H2O [RHEA:24809]
  (2R,3R)-2,3-dihydroxy-3-methylpentanoate = (S)-3-methyl-2-oxopentanoate + H2O [RHEA:27694]
Step 3 of 4: dihydroxy-acid dehydratase (EC 4.2.1.9). Genes: GSI_15181 (A0A2G8RLV9)
  (2R,3R)-2,3-dihydroxy-3-methylpentanoate = (S)-3-methyl-2-oxopentanoate + H2O [RHEA:27694]
  (2R)-2,3-dihydroxy-3-methylbutanoate = 3-methyl-2-oxobutanoate + H2O [RHEA:24809]

Not placed at a step:
Other members. Genes: GSI_06604 (A0A2G8SDQ2), GSI_03850 (A0A2G8SK48)
